Purine metabolism in Picosynechococcus sp. PCC 7002
Subsystem of KBase model GCF_000019485.1, a genome-scale metabolic model of Picosynechococcus sp. PCC 7002. It holds 41 reactions and 42 genes.
The model file names no subsystems; reactions are grouped by the subsystem or pathway that their identifiers have in BiGG, VMH, KEGG or MetaCyc, so a group may be only a fragment of its pathway.

1. guanosine-3',5'-bis(diphosphate) 3'-diphosphohydrolase, EC 3.1.7.2
   H2O + Guanosine 3',5'-bis(diphosphate) => PPi + GDP  (cytosol)
   Genes: SYNPCC7002_RS13915

2. ATP:AMP phosphotransferase, EC 2.7.4.3
   ATP + AMP + H+ <=> 2 ADP  (cytosol)
   Genes: SYNPCC7002_RS05215

3. 1-(5-Phospho-D-ribosyl)-5-amino-4-imidazolecarboxylate carboxy-lyase, EC 4.1.1.21
   H+ + 5'-Phosphoribosyl-4-carboxy-5-aminoimidazole => CO2 + AIR  (cytosol)
   Genes: (SYNPCC7002_RS03020 and SYNPCC7002_RS13960) or SYNPCC7002_RS03020 or SYNPCC7002_RS13960

4. 2-(Formamido)-N1-(5-phosphoribosyl)acetamidine cyclo-ligase (ADP-forming), EC 6.3.3.1
   ATP + 5'-Phosphoribosylformylglycinamidine <=> ADP + Phosphate + H+ + AIR  (cytosol)
   Genes: SYNPCC7002_RS01700

5. 2'-Deoxyguanosine 5'-monophosphate phosphohydrolase, EC 3.1.3.5
   H2O + dGMP => Phosphate + Deoxyguanosine  (cytosol)
   Genes: SYNPCC7002_RS00745 and SYNPCC7002_RS00325

6. rxn04457
   5-Hydroxy-2-oxo-4-ureido-2,5-dihydro-1H-imidazole-5-carboxylate => CO2 + (R)-Allantoin  (cytosol)

7. AMP:diphosphate phospho-D-ribosyltransferase, EC 2.4.2.7, 2.4.2.8
   PRPP + Adenine => PPi + AMP + H+  (cytosol)
   Genes: SYNPCC7002_RS12640

8. 5-phosphoribosylamine:diphosphate phospho-alpha-D-ribosyltransferase (glutamate-amidating), EC 2.4.2.14
   H2O + L-Glutamine + PRPP => PPi + L-Glutamate + H+ + 5-Phosphoribosylamine  (cytosol)
   Genes: SYNPCC7002_RS02735

9. 5-Phospho-D-ribosylamine:glycine ligase (ADP-forming), EC 6.3.4.13
   ATP + Glycine + 5-Phosphoribosylamine => ADP + Phosphate + H+ + GAR  (cytosol)
   Genes: SYNPCC7002_RS07035

10. 10-Formyltetrahydrofolate:5'-phosphoribosylglycinamide formyltransferase, EC 2.1.2.2
   10-Formyltetrahydrofolate + GAR <=> H+ + Tetrahydrofolate + N-Formyl-GAR  (cytosol)
   Genes: SYNPCC7002_RS00040

11. 10-Formyltetrahydrofolate:5'-phosphoribosyl-5-amino-4-imidazolecarboxamide formyltransferase, EC 2.1.2.3
   10-Formyltetrahydrofolate + AICAR <=> Tetrahydrofolate + FAICAR  (cytosol)
   Genes: SYNPCC7002_RS08475

12. IMP 1,2-hydrolase (decyclizing), EC 2.1.2.3, 3.5.4.10
   H2O + IMP <=> FAICAR  (cytosol)
   Genes: SYNPCC7002_RS08475

13. 5'-Phosphoribosylformylglycinamide:L-glutamine amido-ligase (ADP-forming), EC 6.3.5.3
   H2O + ATP + L-Glutamine + N-Formyl-GAR => ADP + Phosphate + L-Glutamate + H+ + 5'-Phosphoribosylformylglycinamidine  (cytosol)
   Genes: SYNPCC7002_RS07750 and SYNPCC7002_RS08350 and SYNPCC7002_RS07745

14. ATP:GDP phosphotransferase, EC 2.7.4.6
   ATP + GDP <=> ADP + GTP  (cytosol)
   Genes: SYNPCC7002_RS04065

15. Adenosine 5'-monophosphate phosphohydrolase, EC 3.1.3.5
   H2O + AMP <=> Phosphate + Adenosine  (cytosol)
   Genes: SYNPCC7002_RS00745 and SYNPCC7002_RS00325

16. IMP:L-aspartate ligase (GDP-forming), EC 6.3.4.4
   GTP + L-Aspartate + IMP => Phosphate + GDP + 2 H+ + Adenylosuccinate  (cytosol)
   Genes: SYNPCC7002_RS04405

17. N6-(1,2-dicarboxyethyl)AMP AMP-lyase (fumarate-forming), EC 4.3.2.2
   Adenylosuccinate <=> AMP + Fumarate  (cytosol)
   Genes: SYNPCC7002_RS13150

18. 1-(5'-Phosphoribosyl)-5-amino-4-(N-succinocarboxamide)-imidazole AMP-lyase, EC 4.3.2.2
   SAICAR <=> H+ + Fumarate + AICAR  (cytosol)
   Genes: SYNPCC7002_RS13150

19. Inosine 5'-monophosphate phosphohydrolase, EC 3.1.3.5, 3.1.3.99
   H2O + IMP => Phosphate + Inosine  (cytosol)
   Genes: SYNPCC7002_RS00745 and SYNPCC7002_RS00325

20. ATP:(d)GMP phosphotransferase, EC 2.7.4.12, 2.7.4.8
   ATP + H+ + dGMP <=> ADP + dGDP  (cytosol)
   Genes: SYNPCC7002_RS09245

21. ATP:dGDP phosphotransferase, EC 2.7.4.6
   ATP + dGDP <=> ADP + dGTP  (cytosol)
   Genes: SYNPCC7002_RS04065

22. GMP:diphosphate 5-phospho-alpha-D-ribosyltransferase, EC 2.4.2.22, 2.4.2.7, 2.4.2.8
   PRPP + Guanine => PPi + H+ + GMP  (cytosol)
   Genes: SYNPCC7002_RS01760

23. Guanosine 5'-monophosphate phosphohydrolase, EC 3.1.3.5
   H2O + GMP => Phosphate + Guanosine  (cytosol)
   Genes: SYNPCC7002_RS00745 and SYNPCC7002_RS00325

24. ATP:GMP phosphotransferase, EC 2.7.4.8
   ATP + H+ + GMP <=> ADP + GDP  (cytosol)
   Genes: SYNPCC7002_RS09245

25. 1-(5-Phosphoribosyl)-5-amino-4-carboxyimidazole:L-aspartate ligase (ADP-forming), EC 6.3.2.6
   ATP + L-Aspartate + 5'-Phosphoribosyl-4-carboxy-5-aminoimidazole => ADP + Phosphate + H+ + SAICAR  (cytosol)
   Genes: SYNPCC7002_RS01565

26. XMP:pyrophosphate phosphoribosyltransferase, EC 2.4.2.22, 2.4.2.8
   PRPP + XAN => PPi + H+ + XMP  (cytosol)
   Genes: SYNPCC7002_RS01760

27. Xanthosine-5'-phosphate:L-glutamine amido-ligase (AMP-forming), EC 6.3.5.2
   H2O + ATP + L-Glutamine + XMP => PPi + AMP + L-Glutamate + 3 H+ + GMP  (cytosol)
   Genes: SYNPCC7002_RS06810

28. Xanthosine 5'-phosphate phosphohydrolase, EC 3.1.3.5
   H2O + XMP => Phosphate + Xanthosine  (cytosol)
   Genes: SYNPCC7002_RS00745 and SYNPCC7002_RS00325

29. IMP:NAD+ oxidoreductase, EC 1.1.1.205
   H2O + NAD + IMP <=> NADH + H+ + XMP  (cytosol)
   Genes: SYNPCC7002_RS01315

30. ATP:IDP phosphotransferase, EC 2.7.4.6
   ATP + IDP <=> ADP + ITP  (cytosol)
   Genes: SYNPCC7002_RS04065

31. ADPribose ribophosphohydrolase, EC 3.6.1.-, 3.6.1.13, 3.6.1.21
   H2O + ADPribose => AMP + 2 H+ + ribose-5-phosphate  (cytosol)
   Genes: SYNPCC7002_RS03070 and SYNPCC7002_RS00605

32. 2'-Deoxyadenosine 5'-diphosphate:oxidized-thioredoxin 2'-oxidoreductase, EC 1.17.4.1
   ADP + trdrd => H2O + dADP + trdox  (cytosol)
   Genes: SYNPCC7002_RS01890 or SYNPCC7002_RS06750

33. ATP:dAMP phosphotransferase, EC 2.7.4.11, 2.7.4.3
   ATP + H+ + dAMP <=> ADP + dADP  (cytosol)
   Genes: SYNPCC7002_RS05215

34. ATP:dADP phosphotransferase, EC 2.7.4.6
   ATP + dADP <=> ADP + dATP  (cytosol)
   Genes: SYNPCC7002_RS04065

35. ATP:sulfate adenylyltransferase, EC 2.7.7.4
   ATP + Sulfate <=> PPi + APS  (cytosol)
   Genes: SYNPCC7002_RS06720

36. ATP:adenylylsulfate 3'-phosphotransferase, EC 2.7.1.25
   ATP + APS <=> ADP + 3-phosphoadenylylsulfate + H+  (cytosol)
   Genes: SYNPCC7002_RS07490

37. ATP:GTP 3'-diphosphotransferase, EC 2.7.6.5
   ATP + GTP <=> AMP + 2 H+ + Guanosine 5'-triphosphate,3'-diphosphate  (cytosol)
   Genes: SYNPCC7002_RS13915 or (SYNPCC7002_RS09565 and SYNPCC7002_RS09570)

38. ATP diphosphate-lyase (cyclizing; 3',5'-cyclic-AMP-forming), EC 4.6.1.1
   ATP => PPi + H+ + cAMP  (cytosol)
   Genes: (SYNPCC7002_RS13290 and SYNPCC7002_RS11640 and SYNPCC7002_RS09540 and SYNPCC7002_RS04540) or (SYNPCC7002_RS13290 and SYNPCC7002_RS11640 and SYNPCC7002_RS09540 and SYNPCC7002_RS04540)

39. Urea amidohydrolase, EC 3.5.1.5
   H2O + 2 H+ + Urea => CO2 + 2 NH3  (cytosol)
   Genes: (SYNPCC7002_RS00960 and SYNPCC7002_RS06595 and SYNPCC7002_RS12085) or (SYNPCC7002_RS10335 and SYNPCC7002_RS10585 and SYNPCC7002_RS03595 and SYNPCC7002_RS11535)

40. 2'-Deoxyadenosine 5'-monophosphate phosphohydrolase, EC 3.1.3.5
   H2O + dAMP => Phosphate + Deoxyadenosine  (cytosol)
   Genes: SYNPCC7002_RS00745 and SYNPCC7002_RS00325

41. 2'-Deoxyguanosine 5'-diphosphate:oxidized-thioredoxin 2'-oxidoreductase, EC 1.17.4.1
   GDP + trdrd => H2O + dGDP + trdox  (cytosol)
   Genes: SYNPCC7002_RS01890 or SYNPCC7002_RS06750